One subsystem of EMBL GEMs Actinomyces nasicola KPR 1, a genome-scale metabolic model of Actinomyces nasicola KPR 1: 6 reactions and 1 gene.
The model file names no subsystems; reactions are grouped by the subsystem or pathway that their identifiers have in BiGG, VMH, KEGG or MetaCyc, so a group may be only a fragment of its pathway.

- H2O + 3'-AMP -> Adenosine + Phosphate in the cytosol. 3  nucleotidase  3  AMP (EC 3.1.3.6), encoded by WP_092561724.1.
- H2O + 3'-UMP -> Phosphate + Uridine in the cytosol. 3  nucleotidase  3  UMP (EC 3.1.3.6), encoded by WP_092561724.1.
- H2O + 3'-cmp -> Cytidine + Phosphate in the cytosol. 3  nucleotidase  3  cMP (EC 3.1.3.6), encoded by WP_092561724.1.
- H2O + 3'-GMP -> Guanosine + Phosphate in the cytosol. 3  nucleotidase  guanosine 3  phosphate (EC 3.1.3.6), encoded by WP_092561724.1.
- ATP + Deoxycytidine -> ADP + DCMP + H+ in the cytosol. Deoxycytidine kinase (EC 2.7.1.145, 2.7.1.213, 2.7.1.74), no gene assigned.
- 2 H2O + O2 + Urate -> Allantoin + CO2 + Hydrogen peroxide in the cytosol. Uricase (EC 1.7.3.3), no gene assigned.

Subsystem: Nucleotides and nucleic acids